Organism: Oryza alta
Source: MapMan bin assignment (PLAZA 5.0)

Genes assigned to this bin (4):
GWHGAZTO001441, GWHGAZTO016141, GWHGAZTO023016, GWHGAZTO067924

MapMan bin: RNA processing > pre-mRNA splicing > U1/U2/U4/U5-associated Sm accessory ribonucleoprotein complex > component Sm-D3
Identifier: 16.2.2.4
Parent bin: RNA processing > pre-mRNA splicing > U1/U2/U4/U5-associated Sm accessory ribonucleoprotein complex
